Ribosome - Romboutsia hominis
KEGG pathway rhom03010
Organism: Romboutsia hominis (Prokaryotes > Bacteria > Clostridia > Romboutsia)
Projected from a reference pathway through KEGG orthologs, so not all of it need apply to this organism.
Only part of this genome's gene assignments is listed here.
Class: Genetic Information Processing > Translation

## Genes
  FRIFI_2842: large subunit ribosomal protein L1 [K02863]
  FRIFI_2844: large subunit ribosomal protein L10 [K02864]
  FRIFI_2841: large subunit ribosomal protein L11 [K02867]
  FRIFI_2863: large subunit ribosomal protein L14 [K02874]
  FRIFI_2872: large subunit ribosomal protein L15 [K02876]
  FRIFI_2860: large subunit ribosomal protein L16 [K02878]
  FRIFI_2883: large subunit ribosomal protein L17 [K02879]
  FRIFI_2869: large subunit ribosomal protein L18 [K02881]
  FRIFI_2506: large subunit ribosomal protein L20 [K02887]
  FRIFI_0504: large subunit ribosomal protein L21 [K02888]
  FRIFI_2858: large subunit ribosomal protein L22 [K02890]
  FRIFI_2855: large subunit ribosomal protein L23 [K02892]
  FRIFI_2864: large subunit ribosomal protein L24 [K02895]
  FRIFI_0506: large subunit ribosomal protein L27 [K02899]
  FRIFI_2205: large subunit ribosomal protein L28 [K02902]
  FRIFI_2861: large subunit ribosomal protein L29 [K02904]
  FRIFI_2853: large subunit ribosomal protein L3 [K02906]
  FRIFI_2871: large subunit ribosomal protein L30 [K02907]
  FRIFI_0046: large subunit ribosomal protein L31 [K02909]
  FRIFI_2188: large subunit ribosomal protein L32 [K02911]
  FRIFI_2838: large subunit ribosomal protein L33 [K02913]
  FRIFI_2805: large subunit ribosomal protein L34 [K02914]
  FRIFI_2507: large subunit ribosomal protein L35 [K02916]
  FRIFI_2878: large subunit ribosomal protein L36 [K02919]
  FRIFI_2865: large subunit ribosomal protein L5 [K02931]
  FRIFI_2845: large subunit ribosomal protein L7/L12 [K02935]
  FRIFI_2782: large subunit ribosomal protein L9 [K02939]
  FRIFI_0399: small subunit ribosomal protein S1 [K02945]
  FRIFI_2880: small subunit ribosomal protein S11 [K02948]
  FRIFI_2848: small subunit ribosomal protein S12 [K02950]
  FRIFI_2879: small subunit ribosomal protein S13 [K02952]
  FRIFI_2866: small subunit ribosomal protein S14 [K02954]
  FRIFI_2015: small subunit ribosomal protein S15 [K02956]
  FRIFI_2123: small subunit ribosomal protein S16 [K02959]
  FRIFI_2862: small subunit ribosomal protein S17 [K02961]
  FRIFI_2786: small subunit ribosomal protein S18 [K02963]
  FRIFI_2857: small subunit ribosomal protein S19 [K02965]
  FRIFI_1851: small subunit ribosomal protein S2 [K02967]
  FRIFI_0540: small subunit ribosomal protein S20 [K02968]
  FRIFI_0616: small subunit ribosomal protein S21 [K02970]
  FRIFI_2859: small subunit ribosomal protein S3 [K02982]
  FRIFI_0307: 30S ribosomal protein S4 B [K02986]
  FRIFI_2870: small subunit ribosomal protein S5 [K02988]
  FRIFI_2788: small subunit ribosomal protein S6 [K02990]
  FRIFI_2849: small subunit ribosomal protein S7 [K02992]
  FRIFI_2867: small subunit ribosomal protein S8 [K02994]
  FRIFI_2889: small subunit ribosomal protein S9 [K02996]
